# Base excision repair - Ottowia oryzae
KEGG pathway otk03410
Organism: Ottowia oryzae (Prokaryotes > Bacteria > Betaproteobacteria > Ottowia)
The steps and any description are KEGG's general ones. This genome's genes are matched to them by orthology.
Class: Genetic Information Processing > Replication and repair

Base excision repair (BER) is the predominant DNA damage repair pathway for the processing of small base lesions, derived from oxidation and alkylation damages. BER is normally defined as DNA repair initiated by lesion-specific DNA glycosylases and completed by either of the two sub-pathways: short-patch BER where only one nucleotide is replaced and long-patch BER where 2-13 nucleotides are replaced. Each sub-pathway of BER relies on the formation of protein complexes that assemble at the site of the DNA lesion and facilitate repair in a coordinated fashion. This process of complex formation appears to provide an increase in specificity and efficiency to the BER pathway, thereby facilitating the maintenance of genome integrity by preventing the accumulation of highly toxic repair intermediates.

Genes
nth (C6570_10720): endonuclease III [K10773; EC 3.2.2.-, 4.2.99.18]
C6570_01630: uracil-DNA glycosylase [K03648; EC 3.2.2.27]
C6570_10445: single-stranded DNA-binding protein [K10800; EC 3.2.2.-]
mutY (C6570_15040): A/G-specific adenine glycosylase [K03575; EC 3.2.2.31]
C6570_14570: DNA-3-methyladenine glycosylase [K03652; EC 3.2.2.21]
C6570_15050: formamidopyrimidine-DNA glycosylase [K10563; EC 3.2.2.23, 4.2.99.18]
C6570_14675: DNA-3-methyladenine glycosylase [K01247; EC 3.2.2.21]
C6570_02980: adenosine deaminase [K13529; EC 3.2.2.21]
C6570_08540: DNA-3-methyladenine glycosylase [K01246; EC 3.2.2.20]
C6570_03275: uracil-DNA glycosylase [K21929; EC 3.2.2.27]
C6570_04520: uracil-DNA glycosylase [K21929; EC 3.2.2.27]
xth (C6570_02090): exodeoxyribonuclease III [K01142; EC 3.1.11.2]
xth (C6570_07200): exodeoxyribonuclease III [K01142; EC 3.1.11.2]
C6570_09160: DNA polymerase I [K02335; EC 2.7.7.7]
recJ (C6570_14235): single-stranded-DNA-specific exonuclease RecJ [K07462; EC 3.1.-.-]
ligA (C6570_12800): DNA ligase [K01972; EC 6.5.1.2]
